Target: Tbk1
Organism: Mus musculus (translated from human by orthology)
Identifier: Q9WUN2
Protein name: Serine/threonine-protein kinase TBK1

Regulation collected from pathway and interaction resources:
Irf3 (Interferon regulatory factor 3) activates Tbk1 [BioGRID, HINT, HPRD, InnateDB, IntAct, KEGG, Lit-BM-17, REACH, SPIKE, Wang; PMID 33637958, 12692549, 12702806, 14679297, 15367631, 15695821, 15749911, 15841462, 16155125, 16281057, 17018283, 17599067, 18583960, 18818105, 19153231, 19380580, 19656901, 20628368, 21903422, 22072751, 23028469, 24807708, 25636800, 25803835, 28346439, 16394098, 18636086, 22079989, 22388039, 34950606]
Tbk1 (Serine/threonine-protein kinase TBK1) acts on Tbk1 [CancerCellMap, HINT, HPRD, InnateDB, IntAct, Lit-BM-17, NetPath, PhosphoSite, dbPTM, iPTMnet; PMID 14560022, 10783893, 14743216, 16887178, 17599067, 19656901, 22610919, 22619329, 23453972, 27620379, 30842653, 31118511, 23286385, 25939384, 10581243, 15485837, 11839743, 27538435, 27753621, 28049762, 31332347, 31792381, 34226595, 34343500, 19369195]
Tank (TRAF family member-associated NF-kappa-B activator) activates Tbk1 [CancerCellMap, HINT, HPRD, InnateDB, IntAct, Lit-BM-17, Macrophage, NetPath, SPIKE, Wang; PMID 10581243, 14743216, 17327220, 17568778, 18307994, 19820708, 21419663, 21903422, 21931555, 24488098, 29251827, 30561431, 32707033, 33961781, 17468758, 21988832, 17823124, 23007157, 23286385, 25409927, 27035970, 15210742, 16127453, 16189514]
Traf3 (TNF receptor-associated factor 3) activates Tbk1 [BioGRID, HINT, HPRD, InnateDB, IntAct, Macrophage, REACH, SIGNOR, Wang; PMID 22330071, 23717208, 16306936, 20174559, 20389019, 27135603, 29125880, 33372174, 34084167, 17991829, 22792062, 23986588, 12702806, 15210742, 15210743, 16127453, 16177806, 16858409, 17327220, 17468758, 33411856, 24622840]
Mavs (Mitochondrial antiviral-signaling protein) activates (majority of sources) or inhibits Tbk1 [BioGRID, HINT, HPRD, InnateDB, IntAct, Macrophage, SIGNOR, SPIKE; PMID 21813773, 16153868, 21903422, 24643253, 25636800, 33110251, 33372174, 12702806, 15210742, 15210743, 16127453, 16177806, 16306936, 16858409, 17020950, 17327220, 17468758, 16753195]
Sting1 (Stimulator of interferon genes protein) activates Tbk1 [BioGRID, ELM, HINT, InnateDB, IntAct, KEGG, KEGG-MEDICUS, REACH, SIGNOR, Wang; PMID 29899553, 33723219, 30842653, 31118511, 18724357, 18818105, 19416887, 19433799, 21074459, 21903422, 23542348, 24622840, 22394562, 26199418, 23453972, 29018427]
Ikbke (Inhibitor of nuclear factor kappa-B kinase subunit epsilon) activates Tbk1 [HINT, IntAct, KEGG, Macrophage, SIGNOR, SPIKE, Sparser, Wang; PMID 17599067, 21903422, 25939384, 29251827, 12702806, 15210742, 15210743, 16127453, 16177806, 16306936, 16858409, 17327220, 17468758, 23333767, 24622840]
Rigi (Antiviral innate immune response receptor RIG-I) activates (majority of sources) or inhibits Tbk1 [HINT, InnateDB, Macrophage; PMID 16281057, 21419663, 23950712, 12702806, 15210742, 15210743, 16127453, 16177806, 16306936, 16858409, 17020950, 17327220, 17468758]
Optn (Optineurin) activates Tbk1 [BioGRID, HINT, InnateDB, IntAct, Lit-BM-17, SIGNOR, SPIKE; PMID 27538435, 18307994, 20174559, 21903422, 25803835, 25923723, 26365381, 27035970, 27086836, 27620379, 32707033, 23414517]
Ticam1 (TIR domain-containing adapter molecule 1) activates Tbk1 [Cui2007, HINT, HPRD, InnateDB, IntAct, Macrophage, REACH, SIGNOR, SPIKE, Wang; PMID 14530355, 15841462, 19416887, 21903422, 14739303, 16281057, 19656901, 20200155, 20418377, 29018427, 16410796]
Azi2 (5-azacytidine-induced protein 2) activates Tbk1 [CancerCellMap, HINT, HPRD, InnateDB, IntAct, SPIKE; PMID 14560022, 14743216, 19820708, 21903422, 21931555, 27620379, 29251827, 32707033, 17145710]
Ifih1 (Interferon-induced helicase C domain-containing protein 1) activates (majority of sources) or inhibits Tbk1 [Macrophage; PMID 12702806, 15210742, 15210743, 16127453, 16177806, 16306936, 16858409, 17020950]
Ikbkb acts on Tbk1 [HINT, HPRD, InnateDB, PhosphoPoint, REACH, Sparser, dbPTM; PMID 14560022, 21138416, 21782231, 21903422, 29125880, 11839743, 19369195]
Tbkbp1 (TANK-binding kinase 1-binding protein 1) activates Tbk1 [HINT, InnateDB, IntAct, NetPath, SIGNOR, SPIKE, Wang; PMID 14743216, 17568778, 21903422, 21931555, 32707033, 31792381, 17145710]
Dyrk2 (Dual specificity tyrosine-phosphorylation-regulated kinase 2) inhibits Tbk1 [PhosphoSite, REACH, RLIMS-P, SIGNOR, Sparser, iPTMnet; PMID 26407194, 27012466, 28408866, 28676338, 33376136, 33525590]
Tnfaip3 (Tumor necrosis factor alpha-induced protein 3) inhibits Tbk1 [HINT, InnateDB, SPIKE; PMID 15661910, 30561431, 18353649]
Chuk acts on Tbk1 [InnateDB, REACH, Sparser; PMID 21138416, 29125880]
Dtx4 (E3 ubiquitin-protein ligase DTX4) inhibits Tbk1 [BioGRID, SIGNOR; PMID 37032653, 10531053]
Tnf (Tumor necrosis factor) acts on Tbk1 [NetPath, REACH; PMID 15485837, 23396211]
Akt1 (RAC-alpha serine/threonine-protein kinase) acts on Tbk1 [InnateDB, REACH, Sparser; PMID 21106850]
Dhx58 (ATP-dependent RNA helicase DHX58) inhibits Tbk1 [Macrophage; PMID 17020950]
Exoc2 (Exocyst complex component 2) activates Tbk1 [InnateDB, KEGG; PMID 17018283]
Fgr (Tyrosine-protein kinase Fgr) inhibits Tbk1 [PhosphoSite, SIGNOR; PMID 28618271]
Hck (Tyrosine-protein kinase HCK) inhibits Tbk1 [PhosphoSite, RLIMS-P, SIGNOR; PMID 28618271]
Lck (Proto-oncogene tyrosine-protein kinase LCK) inhibits Tbk1 [PhosphoSite, SIGNOR; PMID 28618271]
Mturn inhibits Tbk1 [SIGNOR; PMID 28704656]
Ppm1a (Protein phosphatase 1A) inhibits Tbk1 [SIGNOR; PMID 27419230]
Ppm1b (Protein phosphatase 1B) inhibits Tbk1 [REACH, SIGNOR; PMID 22750291]
Prkcq (Protein kinase C theta type) activates Tbk1 [PhosphoSite, REACH, SIGNOR, iPTMnet; PMID 31792381]
Ptk2b (Protein-tyrosine kinase 2-beta) activates Tbk1 [SIGNOR; PMID 37989995]
Trim23 (E3 ubiquitin-protein ligase TRIM23) activates Tbk1 [SIGNOR, Sparser; PMID 28871090]
Zbp1 activates Tbk1 [KEGG, Macrophage, Wang; PMID 17618271]
Signalling regulators without a cited paper, each activates Tbk1: Cisd2 [KEGG]; Nckap1 [Wang]
Foxp3 (Forkhead box protein P3) regulates transcription of Tbk1 [HTRIdb; PMID 20554955]
Dephosphorylation at Ser172 by Ppm1a [SIGNOR; PMID 27419230]
Phosphorylation at Ser172 by Tbk1 [HPRD, PhosphoSite, REACH, RLIMS-P, Sparser, phosphoELM; PMID 19307177, 21145761, 23333767, 23746807, 24349538, 24549848, 24722368, 25968648, 26581300, 26656453, 28008748, 28049762, 28159912, 28822807, 32034138]; Ikbkb [REACH, Sparser, dbPTM; PMID 29125880, 11839743, 19369195]
Phosphorylation at Tyr179 by Ptk2b [PhosphoSite]
Phosphorylation at Tyr354 by Lck [PhosphoSite, SIGNOR; PMID 28618271]; Hck [PhosphoSite, RLIMS-P, SIGNOR; PMID 28618271]; Fgr [PhosphoSite, SIGNOR; PMID 28618271]
Phosphorylation at Tyr394 by Lck [PhosphoSite, SIGNOR; PMID 28618271]; Hck [PhosphoSite, SIGNOR; PMID 28618271]; Fgr [PhosphoSite, SIGNOR; PMID 28618271]
Phosphorylation at Ser527 by Dyrk2 [PhosphoSite, REACH, RLIMS-P, SIGNOR, Sparser; PMID 26407194, 27012466, 28408866, 28676338, 33376136, 33525590]
Phosphorylation at Tyr591 by Ptk2b [SIGNOR; PMID 37989995]
Phosphorylation at Ser716 by Prkcq [PhosphoSite, REACH, SIGNOR; PMID 31792381]
Binding partners, no direction known: Atg101 [SPIKE; PMID 20562859]; Atg13 [SPIKE; PMID 20562859]; Cdc42bpg [HINT, InnateDB, IntAct; PMID 21903422, 32707033]; Stx11 [HINT, IntAct; PMID 33961781, 21988832]; Traf6 [HINT, InnateDB; PMID 19479062, 29125880]; Txlna [HINT, InnateDB, IntAct; PMID 21903422, 32707033, 33961781]